Malonyl-CoA biosynthesis in Allomeiothermus silvanus DSM 9946

Class: Lipid metabolism. Proteins placed by automatic annotation (unreviewed entries).

Sub-pathway: malonyl-CoA from acetyl-CoA
Step 1 of 1: biotin carboxylase (EC 6.3.4.14). Genes: Mesil_2028 (D7BH47)
  N(6)-biotinyl-L-lysyl-[protein] + hydrogencarbonate + ATP = N(6)-carboxybiotinyl-L-lysyl-[protein] + ADP + phosphate + H(+) [RHEA:13501]
Step 1 of 1: acetyl-CoA carboxytransferase (EC 2.1.3.15). Genes: accD (Mesil_0193, D7BGY3), accA (Mesil_0194, D7BGY4)
  N(6)-carboxybiotinyl-L-lysyl-[protein] + acetyl-CoA = N(6)-biotinyl-L-lysyl-[protein] + malonyl-CoA [RHEA:54728]
